Pathway: RNA polymerase - Burkholderia dolosa
KEGG pathway bdl03020
Organism: Burkholderia dolosa (Prokaryotes > Bacteria > Betaproteobacteria > Burkholderia)
The steps and any description are KEGG's general ones. This genome's genes are matched to them by orthology.
Class: Genetic Information Processing > Transcription

Genes:
  rpoB (AK34_2806): DNA-directed RNA polymerase, beta subunit [K03043; EC 2.7.7.6]
  rpoC (AK34_2805): DNA-directed RNA polymerase, beta' subunit [K03046; EC 2.7.7.6]
  rpoA (AK34_2770): DNA-directed RNA polymerase, alpha subunit [K03040; EC 2.7.7.6]
  rpoZ (AK34_2180): DNA-directed RNA polymerase, omega subunit [K03060; EC 2.7.7.6]
